gene24824-v1.0-hybrid targets
Fragaria vesca, PlantRegMap

Method: promoter motif matches that lie in conserved elements or pass the FunTFBS conservation filter

Targets with a functional binding site (FunTFBS) (151):
gene00457-v1.0-hybrid, gene00703-v1.0-hybrid, gene00732-v1.0-hybrid, gene00826-v1.0-hybrid, gene00866-v1.0-hybrid, gene01761-v1.0-hybrid, gene01890-v1.0-hybrid, gene02142-v1.0-hybrid, gene02145-v1.0-hybrid, gene02245-v1.0-hybrid, gene02316-v1.0-hybrid, gene03278-v1.0-hybrid, gene03279-v1.0-hybrid, gene03563-v1.0-hybrid, gene03708-v1.0-hybrid, gene04260-v1.0-hybrid, gene04306-v1.0-hybrid, gene04340-v1.0-hybrid, gene04441-v1.0-hybrid, gene04472-v1.0-hybrid, gene04941-v1.0-hybrid, gene05704-v1.0-hybrid, gene05705-v1.0-hybrid, gene05753-v1.0-hybrid, gene05754-v1.0-hybrid,
gene06348-v1.0-hybrid, gene06441-v1.0-hybrid, gene06452-v1.0-hybrid, gene06553-v1.0-hybrid, gene06637-v1.0-hybrid, gene06701-v1.0-hybrid, gene06843-v1.0-hybrid, gene07504-v1.0-hybrid, gene07702-v1.0-hybrid, gene07742-v1.0-hybrid, gene08243-v1.0-hybrid, gene08568-v1.0-hybrid, gene08596-v1.0-hybrid, gene08940-v1.0-hybrid, gene09076-v1.0-hybrid, gene09537-v1.0-hybrid, gene09606-v1.0-hybrid, gene09854-v1.0-hybrid, gene10270-v1.0-hybrid, gene10589-v1.0-hybrid, gene10977-v1.0-hybrid, gene11389-v1.0-hybrid, gene11625-v1.0-hybrid, gene11697-v1.0-hybrid, gene11769-v1.0-hybrid,
gene12078-v1.0-hybrid, gene12103-v1.0-hybrid, gene12438-v1.0-hybrid, gene12454-v1.0-hybrid, gene12455-v1.0-hybrid, gene12572-v1.0-hybrid, gene12590-v1.0-hybrid, gene12773-v1.0-hybrid, gene13004-v1.0-hybrid, gene13225-v1.0-hybrid, gene13388-v1.0-hybrid, gene13826-v1.0-hybrid, gene14084-v1.0-hybrid, gene14086-v1.0-hybrid, gene14643-v1.0-hybrid, gene14644-v1.0-hybrid, gene14691-v1.0-hybrid, gene14709-v1.0-hybrid, gene14710-v1.0-hybrid, gene14884-v1.0-hybrid, gene14974-v1.0-hybrid, gene15152-v1.0-hybrid, gene15221-v1.0-hybrid, gene15647-v1.0-hybrid, gene15721-v1.0-hybrid,
gene16040-v1.0-hybrid, gene16362-v1.0-hybrid, gene16466-v1.0-hybrid, gene16525-v1.0-hybrid, gene16526-v1.0-hybrid, gene16694-v1.0-hybrid, gene16926-v1.0-hybrid, gene17177-v1.0-hybrid, gene17506-v1.0-hybrid, gene18084-v1.0-hybrid, gene18225-v1.0-hybrid, gene18246-v1.0-hybrid, gene18281-v1.0-hybrid, gene18328-v1.0-hybrid, gene18670-v1.0-hybrid, gene18855-v1.0-hybrid, gene19226-v1.0-hybrid, gene19721-v1.0-hybrid, gene20016-v1.0-hybrid, gene20255-v1.0-hybrid, gene20381-v1.0-hybrid, gene20600-v1.0-hybrid, gene20736-v1.0-hybrid, gene20913-v1.0-hybrid, gene20914-v1.0-hybrid,
gene20990-v1.0-hybrid, gene21025-v1.0-hybrid, gene21265-v1.0-hybrid, gene21298-v1.0-hybrid, gene21844-v1.0-hybrid, gene22467-v1.0-hybrid, gene22479-v1.0-hybrid, gene22646-v1.0-hybrid, gene22888-v1.0-hybrid, gene23310-v1.0-hybrid, gene23842-v1.0-hybrid, gene24087-v1.0-hybrid, gene24559-v1.0-hybrid, gene24807-v1.0-hybrid, gene24808-v1.0-hybrid, gene25137-v1.0-hybrid, gene25325-v1.0-hybrid, gene25643-v1.0-hybrid, gene26325-v1.0-hybrid, gene26342-v1.0-hybrid, gene26599-v1.0-hybrid, gene26786-v1.0-hybrid, gene26787-v1.0-hybrid, gene26871-v1.0-hybrid, gene26879-v1.0-hybrid,
gene26880-v1.0-hybrid, gene28091-v1.0-hybrid, gene28229-v1.0-hybrid, gene28254-v1.0-hybrid, gene28419-v1.0-hybrid, gene29043-v1.0-hybrid, gene29089-v1.0-hybrid, gene29836-v1.0-hybrid, gene30193-v1.0-hybrid, gene30194-v1.0-hybrid, gene30522-v1.0-hybrid, gene30803-v1.0-hybrid, gene30893-v1.0-hybrid, gene31111-v1.0-hybrid, gene31135-v1.0-hybrid, gene31204-v1.0-hybrid, gene31249-v1.0-hybrid, gene31297-v1.0-hybrid, gene31320-v1.0-hybrid, gene31744-v1.0-hybrid, gene32019-v1.0-hybrid, gene32139-v1.0-hybrid, gene32633-v1.0-hybrid, gene32641-v1.0-hybrid, gene32642-v1.0-hybrid,
gene32657-v1.0-hybrid

Targets with a motif in a conserved element (874):
gene31305-v1.0-hybrid, gene02450-v1.0-hybrid, gene30261-v1.0-hybrid, gene34377-v1.0-hybrid, gene17896-v1.0-hybrid, gene22410-v1.0-hybrid, gene01984-v1.0-hybrid, gene34972-v1.0-hybrid, gene24744-v1.0-hybrid, gene16789-v1.0-hybrid, gene28838-v1.0-hybrid, gene04946-v1.0-hybrid, gene01769-v1.0-hybrid, gene13174-v1.0-hybrid, gene26950-v1.0-hybrid, gene10480-v1.0-hybrid, gene25162-v1.0-hybrid, gene10508-v1.0-hybrid, gene23903-v1.0-hybrid, gene25760-v1.0-hybrid, gene31401-v1.0-hybrid, gene32527-v1.0-hybrid, gene32113-v1.0-hybrid, gene09710-v1.0-hybrid, gene30063-v1.0-hybrid,
gene05837-v1.0-hybrid, gene10646-v1.0-hybrid, gene12561-v1.0-hybrid, gene13349-v1.0-hybrid, gene25920-v1.0-hybrid, gene17403-v1.0-hybrid, gene09385-v1.0-hybrid, gene28180-v1.0-hybrid, gene03689-v1.0-hybrid, gene01771-v1.0-hybrid, gene27851-v1.0-hybrid, gene16572-v1.0-hybrid, gene24096-v1.0-hybrid, gene30104-v1.0-hybrid, gene10601-v1.0-hybrid, gene25064-v1.0-hybrid, gene32149-v1.0-hybrid, gene22621-v1.0-hybrid, gene23733-v1.0-hybrid, gene13504-v1.0-hybrid, gene15603-v1.0-hybrid, gene05582-v1.0-hybrid, gene26422-v1.0-hybrid, gene20832-v1.0-hybrid, gene14163-v1.0-hybrid,
gene18027-v1.0-hybrid, gene03888-v1.0-hybrid, gene29045-v1.0-hybrid, gene30693-v1.0-hybrid, gene02256-v1.0-hybrid, gene11297-v1.0-hybrid, gene11256-v1.0-hybrid, gene14605-v1.0-hybrid, gene17613-v1.0-hybrid, gene30766-v1.0-hybrid, gene05642-v1.0-hybrid, gene31611-v1.0-hybrid, gene10827-v1.0-hybrid, gene26074-v1.0-hybrid, gene22489-v1.0-hybrid, gene06510-v1.0-hybrid, gene21525-v1.0-hybrid, gene23174-v1.0-hybrid, gene01569-v1.0-hybrid, gene32051-v1.0-hybrid, gene26423-v1.0-hybrid, gene13904-v1.0-hybrid, gene13502-v1.0-hybrid, gene21007-v1.0-hybrid, gene29743-v1.0-hybrid,
gene10855-v1.0-hybrid, gene11858-v1.0-hybrid, gene14684-v1.0-hybrid, gene30850-v1.0-hybrid, gene00561-v1.0-hybrid, gene16157-v1.0-hybrid, gene14332-v1.0-hybrid, gene27775-v1.0-hybrid, gene17076-v1.0-hybrid, gene02486-v1.0-hybrid, gene07912-v1.0-hybrid, gene14683-v1.0-hybrid, gene10820-v1.0-hybrid, gene25122-v1.0-hybrid, gene35198-v1.0-hybrid, gene24024-v1.0-hybrid, gene24679-v1.0-hybrid, gene24333-v1.0-hybrid, gene05781-v1.0-hybrid, gene24915-v1.0-hybrid, gene10744-v1.0-hybrid, gene05649-v1.0-hybrid, gene10854-v1.0-hybrid, gene05768-v1.0-hybrid, gene29850-v1.0-hybrid,
gene02556-v1.0-hybrid, gene08075-v1.0-hybrid, gene28151-v1.0-hybrid, gene20983-v1.0-hybrid, gene19444-v1.0-hybrid, gene29311-v1.0-hybrid, gene15581-v1.0-hybrid, gene20918-v1.0-hybrid, gene10890-v1.0-hybrid, gene20742-v1.0-hybrid, gene24654-v1.0-hybrid, gene07395-v1.0-hybrid, gene29149-v1.0-hybrid, gene32478-v1.0-hybrid, gene29702-v1.0-hybrid, gene16497-v1.0-hybrid, gene15458-v1.0-hybrid, gene28315-v1.0-hybrid, gene16798-v1.0-hybrid, gene01349-v1.0-hybrid, gene03276-v1.0-hybrid, gene24689-v1.0-hybrid, gene22455-v1.0-hybrid, gene02431-v1.0-hybrid, gene10138-v1.0-hybrid,
gene13254-v1.0-hybrid, gene29554-v1.0-hybrid, gene18107-v1.0-hybrid, gene17888-v1.0-hybrid, gene28701-v1.0-hybrid, gene10243-v1.0-hybrid, gene07931-v1.0-hybrid, gene15240-v1.0-hybrid, gene09525-v1.0-hybrid, gene09020-v1.0-hybrid, gene16505-v1.0-hybrid, gene04538-v1.0-hybrid, gene14706-v1.0-hybrid, gene25729-v1.0-hybrid, gene30204-v1.0-hybrid, gene25907-v1.0-hybrid, gene30367-v1.0-hybrid, gene26647-v1.0-hybrid, gene34793-v1.0-hybrid, gene23728-v1.0-hybrid, gene08470-v1.0-hybrid, gene20864-v1.0-hybrid, gene13412-v1.0-hybrid, gene18343-v1.0-hybrid, gene11557-v1.0-hybrid,
gene02239-v1.0-hybrid, gene24054-v1.0-hybrid, gene16338-v1.0-hybrid, gene07968-v1.0-hybrid, gene24335-v1.0-hybrid, gene27561-v1.0-hybrid, gene20859-v1.0-hybrid, gene00726-v1.0-hybrid, gene24323-v1.0-hybrid, gene32298-v1.0-hybrid, gene31794-v1.0-hybrid, gene14195-v1.0-hybrid, gene10107-v1.0-hybrid, gene23197-v1.0-hybrid, gene05340-v1.0-hybrid, gene08785-v1.0-hybrid, gene12110-v1.0-hybrid, gene25027-v1.0-hybrid, gene31498-v1.0-hybrid, gene20251-v1.0-hybrid, gene12346-v1.0-hybrid, gene02470-v1.0-hybrid, gene31562-v1.0-hybrid, gene03232-v1.0-hybrid, gene27750-v1.0-hybrid,
gene26478-v1.0-hybrid, gene02616-v1.0-hybrid, gene21597-v1.0-hybrid, gene00577-v1.0-hybrid, gene18798-v1.0-hybrid, gene11158-v1.0-hybrid, gene01900-v1.0-hybrid, gene14769-v1.0-hybrid, gene09578-v1.0-hybrid, gene23871-v1.0-hybrid, gene18778-v1.0-hybrid, gene23431-v1.0-hybrid, gene23130-v1.0-hybrid, gene32651-v1.0-hybrid, gene11610-v1.0-hybrid, gene17096-v1.0-hybrid, gene34745-v1.0-hybrid, gene27761-v1.0-hybrid, gene18441-v1.0-hybrid, gene26054-v1.0-hybrid, gene02540-v1.0-hybrid, gene14028-v1.0-hybrid, gene16092-v1.0-hybrid, gene02672-v1.0-hybrid, gene08741-v1.0-hybrid,
gene23989-v1.0-hybrid, gene31467-v1.0-hybrid, gene28188-v1.0-hybrid, gene16168-v1.0-hybrid, gene00583-v1.0-hybrid, gene26538-v1.0-hybrid, gene30915-v1.0-hybrid, gene03870-v1.0-hybrid, gene28427-v1.0-hybrid, gene12269-v1.0-hybrid, gene12308-v1.0-hybrid, gene31556-v1.0-hybrid, gene12500-v1.0-hybrid, gene11109-v1.0-hybrid, gene06318-v1.0-hybrid, gene24947-v1.0-hybrid, gene31087-v1.0-hybrid, gene08600-v1.0-hybrid, gene15309-v1.0-hybrid, gene18299-v1.0-hybrid, gene15142-v1.0-hybrid, gene05157-v1.0-hybrid, gene19573-v1.0-hybrid, gene31427-v1.0-hybrid, gene16771-v1.0-hybrid,
gene01633-v1.0-hybrid, gene09285-v1.0-hybrid, gene15748-v1.0-hybrid, gene13901-v1.0-hybrid, gene15580-v1.0-hybrid, gene26248-v1.0-hybrid, gene24407-v1.0-hybrid, gene06451-v1.0-hybrid, gene32264-v1.0-hybrid, gene30306-v1.0-hybrid, gene24032-v1.0-hybrid, gene12106-v1.0-hybrid, gene13166-v1.0-hybrid, gene26337-v1.0-hybrid, gene18861-v1.0-hybrid, gene05334-v1.0-hybrid, gene03427-v1.0-hybrid, gene09174-v1.0-hybrid, gene09913-v1.0-hybrid, gene21342-v1.0-hybrid, gene29701-v1.0-hybrid, gene05620-v1.0-hybrid, gene17913-v1.0-hybrid, gene07068-v1.0-hybrid, gene22509-v1.0-hybrid,
gene06142-v1.0-hybrid, gene21963-v1.0-hybrid, gene14101-v1.0-hybrid, gene02700-v1.0-hybrid, gene29641-v1.0-hybrid, gene00800-v1.0-hybrid, gene09528-v1.0-hybrid, gene15234-v1.0-hybrid, gene13791-v1.0-hybrid, gene25718-v1.0-hybrid, gene23475-v1.0-hybrid, gene21064-v1.0-hybrid, gene01235-v1.0-hybrid, gene14741-v1.0-hybrid, gene23717-v1.0-hybrid, gene30039-v1.0-hybrid, gene04414-v1.0-hybrid, gene11086-v1.0-hybrid, gene09494-v1.0-hybrid, gene02005-v1.0-hybrid, gene18431-v1.0-hybrid, gene31698-v1.0-hybrid, gene20965-v1.0-hybrid, gene09542-v1.0-hybrid, gene14162-v1.0-hybrid,
gene21779-v1.0-hybrid, gene15230-v1.0-hybrid, gene07426-v1.0-hybrid, gene03585-v1.0-hybrid, gene28589-v1.0-hybrid, gene28547-v1.0-hybrid, gene16524-v1.0-hybrid, gene24425-v1.0-hybrid, gene24044-v1.0-hybrid, gene08737-v1.0-hybrid, gene23087-v1.0-hybrid, gene26935-v1.0-hybrid, gene20730-v1.0-hybrid, gene05110-v1.0-hybrid, gene11777-v1.0-hybrid, gene11942-v1.0-hybrid, gene21778-v1.0-hybrid, gene18049-v1.0-hybrid, gene31491-v1.0-hybrid, gene19583-v1.0-hybrid, gene17835-v1.0-hybrid, gene31213-v1.0-hybrid, gene29439-v1.0-hybrid, gene08448-v1.0-hybrid, gene25596-v1.0-hybrid,
gene09074-v1.0-hybrid, gene15021-v1.0-hybrid, gene01265-v1.0-hybrid, gene01669-v1.0-hybrid, gene19048-v1.0-hybrid, gene23596-v1.0-hybrid, gene18214-v1.0-hybrid, gene30456-v1.0-hybrid, gene13948-v1.0-hybrid, gene09811-v1.0-hybrid, gene31425-v1.0-hybrid, gene07939-v1.0-hybrid, gene11101-v1.0-hybrid, gene31679-v1.0-hybrid, gene02388-v1.0-hybrid, gene05361-v1.0-hybrid, gene07930-v1.0-hybrid, gene30665-v1.0-hybrid, gene19994-v1.0-hybrid, gene12224-v1.0-hybrid, gene08542-v1.0-hybrid, gene25829-v1.0-hybrid, gene11119-v1.0-hybrid, gene03493-v1.0-hybrid, gene09111-v1.0-hybrid,
gene24544-v1.0-hybrid, gene24150-v1.0-hybrid, gene12119-v1.0-hybrid, gene28330-v1.0-hybrid, gene15035-v1.0-hybrid, gene00598-v1.0-hybrid, gene18681-v1.0-hybrid, gene08362-v1.0-hybrid, gene16517-v1.0-hybrid, gene28594-v1.0-hybrid, gene06076-v1.0-hybrid, gene06588-v1.0-hybrid, gene14770-v1.0-hybrid, gene04271-v1.0-hybrid, gene27623-v1.0-hybrid, gene10624-v1.0-hybrid, gene29819-v1.0-hybrid, gene10055-v1.0-hybrid, gene21763-v1.0-hybrid, gene23498-v1.0-hybrid, gene10152-v1.0-hybrid, gene09397-v1.0-hybrid, gene30747-v1.0-hybrid, gene28081-v1.0-hybrid, gene25705-v1.0-hybrid,
gene11034-v1.0-hybrid, gene28380-v1.0-hybrid, gene03179-v1.0-hybrid, gene05304-v1.0-hybrid, gene04305-v1.0-hybrid, gene20534-v1.0-hybrid, gene25978-v1.0-hybrid, gene11440-v1.0-hybrid, gene09338-v1.0-hybrid, gene07328-v1.0-hybrid, gene06332-v1.0-hybrid, gene16777-v1.0-hybrid, gene25797-v1.0-hybrid, gene24074-v1.0-hybrid, gene26862-v1.0-hybrid, gene22917-v1.0-hybrid, gene25785-v1.0-hybrid, gene31690-v1.0-hybrid, gene14021-v1.0-hybrid, gene31191-v1.0-hybrid, gene30741-v1.0-hybrid, gene28593-v1.0-hybrid, gene25651-v1.0-hybrid, gene19922-v1.0-hybrid, gene24626-v1.0-hybrid,
gene10465-v1.0-hybrid, gene29711-v1.0-hybrid, gene28183-v1.0-hybrid, gene17065-v1.0-hybrid, gene00623-v1.0-hybrid, gene11908-v1.0-hybrid, gene28343-v1.0-hybrid, gene22427-v1.0-hybrid, gene15315-v1.0-hybrid, gene02046-v1.0-hybrid, gene03969-v1.0-hybrid, gene28948-v1.0-hybrid, gene34580-v1.0-hybrid, gene26562-v1.0-hybrid, gene32426-v1.0-hybrid, gene24095-v1.0-hybrid, gene08489-v1.0-hybrid, gene15656-v1.0-hybrid, gene09646-v1.0-hybrid, gene15883-v1.0-hybrid, gene26714-v1.0-hybrid, gene12400-v1.0-hybrid, gene19750-v1.0-hybrid, gene33888-v1.0-hybrid, gene28175-v1.0-hybrid,
gene19447-v1.0-hybrid, gene09858-v1.0-hybrid, gene21146-v1.0-hybrid, gene06539-v1.0-hybrid, gene20280-v1.0-hybrid, gene11714-v1.0-hybrid, gene25796-v1.0-hybrid, gene27461-v1.0-hybrid, gene29752-v1.0-hybrid, gene09179-v1.0-hybrid, gene10583-v1.0-hybrid, gene17178-v1.0-hybrid, gene20979-v1.0-hybrid, gene03979-v1.0-hybrid, gene11108-v1.0-hybrid, gene05093-v1.0-hybrid, gene24086-v1.0-hybrid, gene30727-v1.0-hybrid, gene17915-v1.0-hybrid, gene28471-v1.0-hybrid, gene26909-v1.0-hybrid, gene08371-v1.0-hybrid, gene12864-v1.0-hybrid, gene10056-v1.0-hybrid, gene14570-v1.0-hybrid,
gene34335-v1.0-hybrid, gene26333-v1.0-hybrid, gene30549-v1.0-hybrid, gene02485-v1.0-hybrid, gene01667-v1.0-hybrid, gene26024-v1.0-hybrid, gene24882-v1.0-hybrid, gene31013-v1.0-hybrid, gene15764-v1.0-hybrid, gene12058-v1.0-hybrid, gene19158-v1.0-hybrid, gene34429-v1.0-hybrid, gene11550-v1.0-hybrid, gene19584-v1.0-hybrid, gene07963-v1.0-hybrid, gene00372-v1.0-hybrid, gene05024-v1.0-hybrid, gene28703-v1.0-hybrid, gene32119-v1.0-hybrid, gene18626-v1.0-hybrid, gene10110-v1.0-hybrid, gene14157-v1.0-hybrid, gene31043-v1.0-hybrid, gene21247-v1.0-hybrid, gene03165-v1.0-hybrid,
gene20281-v1.0-hybrid, gene11110-v1.0-hybrid, gene32677-v1.0-hybrid, gene21367-v1.0-hybrid, gene24894-v1.0-hybrid, gene07709-v1.0-hybrid, gene27907-v1.0-hybrid, gene25547-v1.0-hybrid, gene10645-v1.0-hybrid, gene31845-v1.0-hybrid, gene25572-v1.0-hybrid, gene07449-v1.0-hybrid, gene21292-v1.0-hybrid, gene18966-v1.0-hybrid, gene26891-v1.0-hybrid, gene13722-v1.0-hybrid, gene21430-v1.0-hybrid, gene31856-v1.0-hybrid, gene28436-v1.0-hybrid, gene11030-v1.0-hybrid, gene28949-v1.0-hybrid, gene06540-v1.0-hybrid, gene09384-v1.0-hybrid, gene23961-v1.0-hybrid, gene12685-v1.0-hybrid,
gene01507-v1.0-hybrid, gene11124-v1.0-hybrid, gene29275-v1.0-hybrid, gene03597-v1.0-hybrid, gene01492-v1.0-hybrid, gene15537-v1.0-hybrid, gene02447-v1.0-hybrid, gene17353-v1.0-hybrid, gene05076-v1.0-hybrid, gene20154-v1.0-hybrid, gene01796-v1.0-hybrid, gene15179-v1.0-hybrid, gene28189-v1.0-hybrid, gene10332-v1.0-hybrid, gene32202-v1.0-hybrid, gene30548-v1.0-hybrid, gene13177-v1.0-hybrid, gene26532-v1.0-hybrid, gene13815-v1.0-hybrid, gene13202-v1.0-hybrid, gene08349-v1.0-hybrid, gene08771-v1.0-hybrid, gene28450-v1.0-hybrid, gene08618-v1.0-hybrid, gene00827-v1.0-hybrid,
gene23252-v1.0-hybrid, gene14537-v1.0-hybrid, gene20366-v1.0-hybrid, gene30406-v1.0-hybrid, gene02632-v1.0-hybrid, gene16057-v1.0-hybrid, gene08515-v1.0-hybrid, gene28222-v1.0-hybrid, gene00261-v1.0-hybrid, gene09248-v1.0-hybrid, gene00602-v1.0-hybrid, gene16286-v1.0-hybrid, gene16806-v1.0-hybrid, gene25431-v1.0-hybrid, gene10533-v1.0-hybrid, gene02498-v1.0-hybrid, gene18324-v1.0-hybrid, gene34140-v1.0-hybrid, gene20144-v1.0-hybrid, gene26842-v1.0-hybrid, gene08300-v1.0-hybrid, gene30929-v1.0-hybrid, gene03680-v1.0-hybrid, gene30875-v1.0-hybrid, gene12352-v1.0-hybrid,
gene28656-v1.0-hybrid, gene13505-v1.0-hybrid, gene09015-v1.0-hybrid, gene12072-v1.0-hybrid, gene13176-v1.0-hybrid, gene01263-v1.0-hybrid, gene23995-v1.0-hybrid, gene11747-v1.0-hybrid, gene02598-v1.0-hybrid, gene06418-v1.0-hybrid, gene06719-v1.0-hybrid, gene16695-v1.0-hybrid, gene20799-v1.0-hybrid, gene33942-v1.0-hybrid, gene17114-v1.0-hybrid, gene17879-v1.0-hybrid, gene03324-v1.0-hybrid, gene30715-v1.0-hybrid, gene20075-v1.0-hybrid, gene20143-v1.0-hybrid, gene16821-v1.0-hybrid, gene11791-v1.0-hybrid, gene32089-v1.0-hybrid, gene24561-v1.0-hybrid, gene18259-v1.0-hybrid,
gene19205-v1.0-hybrid, gene24619-v1.0-hybrid, gene25142-v1.0-hybrid, gene20230-v1.0-hybrid, gene13900-v1.0-hybrid, gene06384-v1.0-hybrid, gene26322-v1.0-hybrid, gene09563-v1.0-hybrid, gene28581-v1.0-hybrid, gene01257-v1.0-hybrid, gene15173-v1.0-hybrid, gene28216-v1.0-hybrid, gene14720-v1.0-hybrid, gene10269-v1.0-hybrid, gene15427-v1.0-hybrid, gene21195-v1.0-hybrid, gene00387-v1.0-hybrid, gene24994-v1.0-hybrid, gene28516-v1.0-hybrid, gene22205-v1.0-hybrid, gene08917-v1.0-hybrid, gene14630-v1.0-hybrid, gene22508-v1.0-hybrid, gene28381-v1.0-hybrid, gene27804-v1.0-hybrid,
gene14239-v1.0-hybrid, gene11045-v1.0-hybrid, gene17930-v1.0-hybrid, gene12492-v1.0-hybrid, gene15209-v1.0-hybrid, gene26241-v1.0-hybrid, gene28087-v1.0-hybrid, gene06143-v1.0-hybrid, gene25595-v1.0-hybrid, gene11300-v1.0-hybrid, gene21600-v1.0-hybrid, gene18274-v1.0-hybrid, gene28415-v1.0-hybrid, gene13299-v1.0-hybrid, gene03729-v1.0-hybrid, gene11555-v1.0-hybrid, gene07518-v1.0-hybrid, gene29569-v1.0-hybrid, gene27624-v1.0-hybrid, gene03863-v1.0-hybrid, gene32599-v1.0-hybrid, gene27462-v1.0-hybrid, gene26279-v1.0-hybrid, gene03034-v1.0-hybrid, gene04197-v1.0-hybrid,
gene02387-v1.0-hybrid, gene25305-v1.0-hybrid, gene09755-v1.0-hybrid, gene12518-v1.0-hybrid, gene24362-v1.0-hybrid, gene14471-v1.0-hybrid, gene02093-v1.0-hybrid, gene14707-v1.0-hybrid, gene08599-v1.0-hybrid, gene19585-v1.0-hybrid, gene31579-v1.0-hybrid, gene16244-v1.0-hybrid, gene12076-v1.0-hybrid, gene05978-v1.0-hybrid, gene27209-v1.0-hybrid, gene20225-v1.0-hybrid, gene05129-v1.0-hybrid, gene11157-v1.0-hybrid, gene11140-v1.0-hybrid, gene21521-v1.0-hybrid, gene04420-v1.0-hybrid, gene09326-v1.0-hybrid, gene26519-v1.0-hybrid, gene32409-v1.0-hybrid, gene20921-v1.0-hybrid,
gene14924-v1.0-hybrid, gene27599-v1.0-hybrid, gene21663-v1.0-hybrid, gene21194-v1.0-hybrid, gene26245-v1.0-hybrid, gene23876-v1.0-hybrid, gene11266-v1.0-hybrid, gene07923-v1.0-hybrid, gene21601-v1.0-hybrid, gene17787-v1.0-hybrid, gene02550-v1.0-hybrid, gene19376-v1.0-hybrid, gene10429-v1.0-hybrid, gene11669-v1.0-hybrid, gene04222-v1.0-hybrid, gene12583-v1.0-hybrid, gene15222-v1.0-hybrid, gene03695-v1.0-hybrid, gene25056-v1.0-hybrid, gene13950-v1.0-hybrid, gene31089-v1.0-hybrid, gene29097-v1.0-hybrid, gene30382-v1.0-hybrid, gene08682-v1.0-hybrid, gene26022-v1.0-hybrid,
gene00725-v1.0-hybrid, gene25040-v1.0-hybrid, gene11483-v1.0-hybrid, gene03433-v1.0-hybrid, gene28428-v1.0-hybrid, gene29584-v1.0-hybrid, gene23980-v1.0-hybrid, gene19872-v1.0-hybrid, gene05926-v1.0-hybrid, gene14915-v1.0-hybrid, gene02045-v1.0-hybrid, gene19107-v1.0-hybrid, gene12769-v1.0-hybrid, gene23111-v1.0-hybrid, gene04790-v1.0-hybrid, gene11313-v1.0-hybrid, gene11286-v1.0-hybrid, gene21782-v1.0-hybrid, gene11224-v1.0-hybrid, gene28947-v1.0-hybrid, gene06874-v1.0-hybrid, gene00744-v1.0-hybrid, gene18440-v1.0-hybrid, gene16137-v1.0-hybrid, gene14472-v1.0-hybrid,
gene02615-v1.0-hybrid, gene05550-v1.0-hybrid, gene26546-v1.0-hybrid, gene17449-v1.0-hybrid, gene16959-v1.0-hybrid, gene23907-v1.0-hybrid, gene30914-v1.0-hybrid, gene08502-v1.0-hybrid, gene09844-v1.0-hybrid, gene30285-v1.0-hybrid, gene32303-v1.0-hybrid, gene17175-v1.0-hybrid, gene03681-v1.0-hybrid, gene16780-v1.0-hybrid, gene26285-v1.0-hybrid, gene18726-v1.0-hybrid, gene06114-v1.0-hybrid, gene18387-v1.0-hybrid, gene32597-v1.0-hybrid, gene06570-v1.0-hybrid, gene18585-v1.0-hybrid, gene10296-v1.0-hybrid, gene08867-v1.0-hybrid, gene20629-v1.0-hybrid, gene29555-v1.0-hybrid,
gene00925-v1.0-hybrid, gene15779-v1.0-hybrid, gene07687-v1.0-hybrid, gene30489-v1.0-hybrid, gene18837-v1.0-hybrid, gene05836-v1.0-hybrid, gene29739-v1.0-hybrid, gene17971-v1.0-hybrid, gene21627-v1.0-hybrid, gene12793-v1.0-hybrid, gene12528-v1.0-hybrid, gene27778-v1.0-hybrid, gene23863-v1.0-hybrid, gene24324-v1.0-hybrid, gene05899-v1.0-hybrid, gene06317-v1.0-hybrid, gene33422-v1.0-hybrid, gene26846-v1.0-hybrid, gene08868-v1.0-hybrid, gene21936-v1.0-hybrid, gene21403-v1.0-hybrid, gene03793-v1.0-hybrid, gene22903-v1.0-hybrid, gene24858-v1.0-hybrid, gene08132-v1.0-hybrid,
gene08077-v1.0-hybrid, gene23623-v1.0-hybrid, gene16487-v1.0-hybrid, gene15490-v1.0-hybrid, gene08770-v1.0-hybrid, gene06164-v1.0-hybrid, gene03739-v1.0-hybrid, gene25550-v1.0-hybrid, gene05280-v1.0-hybrid, gene01715-v1.0-hybrid, gene24914-v1.0-hybrid, gene28836-v1.0-hybrid, gene21705-v1.0-hybrid, gene33878-v1.0-hybrid, gene32206-v1.0-hybrid, gene24620-v1.0-hybrid, gene29864-v1.0-hybrid, gene26359-v1.0-hybrid, gene28997-v1.0-hybrid, gene20118-v1.0-hybrid, gene11335-v1.0-hybrid, gene06693-v1.0-hybrid, gene31984-v1.0-hybrid, gene17124-v1.0-hybrid, gene14745-v1.0-hybrid,
gene21415-v1.0-hybrid, gene24490-v1.0-hybrid, gene13973-v1.0-hybrid, gene05549-v1.0-hybrid, gene13513-v1.0-hybrid, gene29084-v1.0-hybrid, gene15820-v1.0-hybrid, gene00370-v1.0-hybrid, gene21168-v1.0-hybrid, gene12120-v1.0-hybrid, gene30315-v1.0-hybrid, gene12688-v1.0-hybrid, gene23042-v1.0-hybrid, gene03690-v1.0-hybrid, gene15811-v1.0-hybrid, gene21410-v1.0-hybrid, gene11298-v1.0-hybrid, gene21804-v1.0-hybrid, gene28333-v1.0-hybrid, gene06334-v1.0-hybrid, gene07419-v1.0-hybrid, gene20793-v1.0-hybrid, gene18346-v1.0-hybrid, gene23646-v1.0-hybrid, gene21741-v1.0-hybrid,
gene09112-v1.0-hybrid, gene05300-v1.0-hybrid, gene02228-v1.0-hybrid, gene11299-v1.0-hybrid, gene08000-v1.0-hybrid, gene05153-v1.0-hybrid, gene31900-v1.0-hybrid, gene15268-v1.0-hybrid, gene09805-v1.0-hybrid, gene26358-v1.0-hybrid, gene13925-v1.0-hybrid, gene22075-v1.0-hybrid, gene00388-v1.0-hybrid, gene19580-v1.0-hybrid, gene23657-v1.0-hybrid, gene21805-v1.0-hybrid, gene32190-v1.0-hybrid, gene05698-v1.0-hybrid, gene19476-v1.0-hybrid, gene30504-v1.0-hybrid, gene29771-v1.0-hybrid, gene27269-v1.0-hybrid, gene25786-v1.0-hybrid, gene20807-v1.0-hybrid, gene29671-v1.0-hybrid,
gene14546-v1.0-hybrid, gene31192-v1.0-hybrid, gene28552-v1.0-hybrid, gene30490-v1.0-hybrid, gene27000-v1.0-hybrid, gene19225-v1.0-hybrid, gene23549-v1.0-hybrid, gene23253-v1.0-hybrid, gene15485-v1.0-hybrid, gene31985-v1.0-hybrid, gene27659-v1.0-hybrid, gene00818-v1.0-hybrid, gene18949-v1.0-hybrid, gene26055-v1.0-hybrid, gene03647-v1.0-hybrid, gene15338-v1.0-hybrid, gene26678-v1.0-hybrid, gene10038-v1.0-hybrid, gene04392-v1.0-hybrid, gene08365-v1.0-hybrid, gene27019-v1.0-hybrid, gene25633-v1.0-hybrid, gene03862-v1.0-hybrid, gene01869-v1.0-hybrid, gene01355-v1.0-hybrid,
gene23086-v1.0-hybrid, gene31428-v1.0-hybrid, gene29729-v1.0-hybrid, gene10151-v1.0-hybrid, gene13924-v1.0-hybrid, gene34841-v1.0-hybrid, gene22700-v1.0-hybrid, gene27242-v1.0-hybrid, gene03575-v1.0-hybrid, gene21106-v1.0-hybrid, gene21532-v1.0-hybrid, gene10174-v1.0-hybrid, gene03703-v1.0-hybrid, gene11572-v1.0-hybrid, gene22500-v1.0-hybrid, gene00628-v1.0-hybrid, gene16968-v1.0-hybrid, gene23712-v1.0-hybrid, gene19490-v1.0-hybrid, gene12912-v1.0-hybrid, gene25490-v1.0-hybrid, gene10962-v1.0-hybrid, gene16832-v1.0-hybrid, gene16549-v1.0-hybrid, gene30040-v1.0-hybrid,
gene14159-v1.0-hybrid, gene07441-v1.0-hybrid, gene10699-v1.0-hybrid, gene08695-v1.0-hybrid, gene13611-v1.0-hybrid, gene15536-v1.0-hybrid, gene00876-v1.0-hybrid, gene00869-v1.0-hybrid, gene21431-v1.0-hybrid, gene05554-v1.0-hybrid, gene26130-v1.0-hybrid, gene28217-v1.0-hybrid, gene08657-v1.0-hybrid, gene24272-v1.0-hybrid, gene26934-v1.0-hybrid, gene07647-v1.0-hybrid, gene29150-v1.0-hybrid, gene05903-v1.0-hybrid, gene12102-v1.0-hybrid, gene28954-v1.0-hybrid, gene05358-v1.0-hybrid, gene31205-v1.0-hybrid, gene08293-v1.0-hybrid, gene11482-v1.0-hybrid
